Thiamine diphosphate biosynthesis in Thermodesulfovibrio aggregans

Class: Cofactor biosynthesis. Proteins placed by automatic annotation (unreviewed entries).

Sub-pathway: thiamine phosphate from 4-amino-2-methyl-5-diphosphomethylpyrimidine and 4-methyl-5-(2-phosphoethyl)-thiazole
Step 1 of 1: thiamine phosphate synthase (EC 2.5.1.3). Genes: thiE (TAGGR_3277, A0A0U9HS00)
  2-[(2R,5Z)-2-carboxy-4-methylthiazol-5(2H)-ylidene]ethyl phosphate + 4-amino-2-methyl-5-(diphosphooxymethyl)pyrimidine + 2 H(+) = thiamine phosphate + CO2 + diphosphate [RHEA:47844]
  2-(2-carboxy-4-methylthiazol-5-yl)ethyl phosphate + 4-amino-2-methyl-5-(diphosphooxymethyl)pyrimidine + 2 H(+) = thiamine phosphate + CO2 + diphosphate [RHEA:47848]
  4-methyl-5-(2-phosphooxyethyl)-thiazole + 4-amino-2-methyl-5-(diphosphooxymethyl)pyrimidine + H(+) = thiamine phosphate + diphosphate [RHEA:22328]
Step 1 of 1: thiamine phosphate synthase (EC 2.5.1.3). Genes: thiE (TAGGR_1208, A0A0U9I8I7)
  2-(2-carboxy-4-methylthiazol-5-yl)ethyl phosphate + 4-amino-2-methyl-5-(diphosphooxymethyl)pyrimidine + 2 H(+) = thiamine phosphate + CO2 + diphosphate [RHEA:47848]
  4-methyl-5-(2-phosphooxyethyl)-thiazole + 4-amino-2-methyl-5-(diphosphooxymethyl)pyrimidine + H(+) = thiamine phosphate + diphosphate [RHEA:22328]
  2-[(2R,5Z)-2-carboxy-4-methylthiazol-5(2H)-ylidene]ethyl phosphate + 4-amino-2-methyl-5-(diphosphooxymethyl)pyrimidine + 2 H(+) = thiamine phosphate + CO2 + diphosphate [RHEA:47844]

Sub-pathway: thiamine diphosphate from thiamine phosphate
Step 1 of 1: thiamine-phosphate kinase (EC 2.7.4.16). Genes: thiL (TAGGR_11288, A0A0U9HX07)
  thiamine phosphate + ATP = thiamine diphosphate + ADP [RHEA:15913]

Not placed at a step:
Member: phosphomethylpyrimidine synthase (EC 4.1.99.17). Genes: thiC (TAGGR_3278, A0A0U9HTN0)
  5-amino-1-(5-phospho-beta-D-ribosyl)imidazole + S-adenosyl-L-methionine = 4-amino-2-methyl-5-(phosphooxymethyl)pyrimidine + CO + 5'-deoxyadenosine + formate + L-methionine + 3 H(+) [RHEA:24840]
Member: thiazole synthase (EC 2.8.1.10). Genes: thiG (TAGGR_3276, A0A0U9HRY8)
  [ThiS sulfur-carrier protein]-C-terminal-Gly-aminoethanethioate + 2-iminoacetate + 1-deoxy-D-xylulose 5-phosphate = [ThiS sulfur-carrier protein]-C-terminal Gly-Gly + 2-[(2R,5Z)-2-carboxy-4-methylthiazol-5(2H)-ylidene]ethyl phosphate + 2 H2O + H(+) [RHEA:26297]
